KBase model GCF_000196855.1: Phenylalanine, tyrosine and tryptophan biosynthesis
Organism: Leuconostoc gasicomitatum LMG 18811
15 reactions and 9 genes.
The model file names no subsystems; reactions are grouped by the subsystem or pathway that their identifiers have in BiGG, VMH, KEGG or MetaCyc, so a group may be only a fragment of its pathway.

1. ATP:shikimate 3-phosphotransferase (rxn01739_c0), EC 2.7.1.71
   ATP + Shikimate <-> ADP + H+ + 3-phosphoshikimate  (cytosol)
   Genes: LEGAS_RS05495
   KEGG R02412

2. Phosphoenolpyruvate:3-phosphoshikimate 5-O-(1-carboxyvinyl)-transferase (rxn02476_c0), EC 2.5.1.19
   Phosphoenolpyruvate + 3-phosphoshikimate <-> Phosphate + 5-O--1-Carboxyvinyl-3-phosphoshikimate  (cytosol)
   Genes: aroA
   KEGG R03460

3. 5-O-(1-Carboxyvinyl)-3-phosphoshikimate phosphate-lyase (chorismate-forming) (rxn01255_c0), EC 4.2.3.5
   5-O--1-Carboxyvinyl-3-phosphoshikimate -> Phosphate + Chorismate  (cytosol)
   Genes: aroC
   KEGG R01714

4. Chorismate pyruvate-lyase (amino-accepting) (rxn00727_c0), EC 4.1.3.27
   L-Glutamine + Chorismate -> Pyruvate + L-Glutamate + H+ + Anthranilate  (cytosol)
   KEGG R00986

5. N-(5-Phospho-D-ribosyl)anthranilate:pyrophosphate phosphoribosyl-transferase (rxn00791_c0), EC 2.4.2.18
   Anthranilate + PRPP -> PPi + H+ + N-5-phosphoribosyl-anthranilate  (cytosol)
   KEGG R01073

6. N-(5-Phospho-beta-D-ribosyl)anthranilate ketol-isomerase (rxn02508_c0), EC 5.3.1.24
   N-5-phosphoribosyl-anthranilate <-> 1-(2-carboxyphenylamino)-1-deoxyribulose 5-phosphate  (cytosol)
   Genes: LEGAS_RS04510
   KEGG R03509

7. 1-(2-Carboxyphenylamino)-1-deoxy-D-ribulose-5-phosphate carboxy-lyase(cyclizing) (rxn02507_c0), EC 4.1.1.48
   H+ + 1-(2-carboxyphenylamino)-1-deoxyribulose 5-phosphate -> H2O + CO2 + Indoleglycerol phosphate  (cytosol)
   KEGG R03508

8. Chorismate pyruvatemutase (rxn01256_c0), EC 5.4.99.5
   Chorismate -> Prephenate  (cytosol)
   KEGG R01715

9. Prephenate:NAD+ oxidoreductase(decarboxylating) (rxn01268_c0), EC 1.3.1.12
   NAD + Prephenate -> NADH + CO2 + p-hydroxyphenylpyruvate  (cytosol)
   Genes: LEGAS_RS05500
   KEGG R01728

10. Prephenate:NADP+ oxidoreductase(decarboxylating) (rxn01269_c0), EC 1.3.1.13
   NADP + Prephenate -> NADPH + CO2 + p-hydroxyphenylpyruvate  (cytosol)
   Genes: LEGAS_RS05500
   KEGG R01730

11. prephenate hydro-lyase (decarboxylating; phenylpyruvate-forming) (rxn01000_c0), EC 4.2.1.51, 4.2.1.91
   H+ + Prephenate -> H2O + CO2 + Phenylpyruvate  (cytosol)
   KEGG R01373

12. Shikimate:NADP+ 3-oxidoreductase (rxn01740_c0), EC 1.1.1.25, 1.1.1.282
   NADP + Shikimate <-> NADPH + H+ + 3-Dehydroshikimate  (cytosol)
   Genes: LEGAS_RS05525
   KEGG R02413

13. Phosphoenolpyruvate:D-erythrose-4-phosphate C-(1-carboxyvinyl)transferase (phosphate hydrolysing, 2-carboxy-2-oxoethyl-forming) (rxn01332_c0), EC 2.5.1.54, 4.1.2.15
   H2O + Phosphoenolpyruvate + D-Erythrose4-phosphate -> Phosphate + DAHP  (cytosol)
   Genes: aroF
   KEGG R01826

14. 2-Dehydro-3-deoxy-D-arabino-heptonate 7-phosphate phosphate-lyase (cyclyzing) (rxn02212_c0), EC 4.2.3.4
   DAHP -> Phosphate + 5-Dehydroquinate  (cytosol)
   Genes: aroB
   KEGG R03083

15. 3-Dehydroquinate hydro-lyase (rxn02213_c0), EC 4.2.1.10
   5-Dehydroquinate -> H2O + 3-Dehydroshikimate  (cytosol)
   Genes: LEGAS_RS05485
   KEGG R03084